L-isoleucine biosynthesis in Embleya scabrispora

Class: Amino-acid biosynthesis. Proteins placed by automatic annotation (unreviewed entries).

Sub-pathway: 2-oxobutanoate from L-threonine
Step 1 of 1: threonine ammonia-lyase (EC 4.3.1.19). Genes: B4N89_17825 (A0A1T3P0A7)
  L-threonine = 2-oxobutanoate + NH4(+) [RHEA:22108]

Sub-pathway: 2-oxobutanoate from pyruvate
Step 1 of 3: (R)-citramalate synthase (EC 2.3.3.21). Genes: B4N89_08505 (A0A1T3NWE6)
  pyruvate + acetyl-CoA + H2O = (3R)-citramalate + CoA + H(+) [RHEA:19045]

Sub-pathway: L-isoleucine from 2-oxobutanoate
Step 1 of 4: acetolactate synthase (EC 2.2.1.6). Genes: B4N89_08570 (A0A1T3NVV9), B4N89_08575 (A0A1T3NW21)
  2 pyruvate + H(+) = (2S)-2-acetolactate + CO2 [RHEA:25249]
Step 2 of 4: ketol-acid reductoisomerase (NADP(+)) (EC 1.1.1.86); ketol-acid reductoisomerase [NAD(P)(+)] (EC 1.1.1.383). Genes: ilvC (B4N89_08565, A0A1T3P747)
  (2R)-2,3-dihydroxy-3-methylbutanoate + NADP(+) = (2S)-2-acetolactate + NADPH + H(+) [RHEA:22068]
  (2R,3R)-2,3-dihydroxy-3-methylpentanoate + NADP(+) = (S)-2-ethyl-2-hydroxy-3-oxobutanoate + NADPH + H(+) [RHEA:13493]
Step 3 of 4: dihydroxy-acid dehydratase (EC 4.2.1.9). Genes: ilvD (B4N89_16620, A0A1T3P0A0)
  (2R,3R)-2,3-dihydroxy-3-methylpentanoate = (S)-3-methyl-2-oxopentanoate + H2O [RHEA:27694]
  (2R)-2,3-dihydroxy-3-methylbutanoate = 3-methyl-2-oxobutanoate + H2O [RHEA:24809]
Step 4 of 4: branched-chain-amino-acid transaminase (EC 2.6.1.42). Genes: ilvE (B4N89_02055, A0A1T3NSW8)
  L-leucine + 2-oxoglutarate = 4-methyl-2-oxopentanoate + L-glutamate [RHEA:18321]
  L-valine + 2-oxoglutarate = 3-methyl-2-oxobutanoate + L-glutamate [RHEA:24813]
  L-isoleucine + 2-oxoglutarate = (S)-3-methyl-2-oxopentanoate + L-glutamate [RHEA:24801]
Step 4 of 4: branched-chain-amino-acid transaminase (EC 2.6.1.42). Genes: B4N89_08510 (A0A1T3NVU4)
  L-valine + 2-oxoglutarate = 3-methyl-2-oxobutanoate + L-glutamate [RHEA:24813]
  L-isoleucine + 2-oxoglutarate = (S)-3-methyl-2-oxopentanoate + L-glutamate [RHEA:24801]
  L-leucine + 2-oxoglutarate = 4-methyl-2-oxopentanoate + L-glutamate [RHEA:18321]
